UMP biosynthesis via salvage pathway in Panthera tigris altaica

Class: Pyrimidine metabolism. Proteins placed by automatic annotation (unreviewed entries).

Sub-pathway: UMP from uridine
Step 1 of 1: uridine/cytidine kinase (EC 2.7.1.48). Genes: ENSPTIG00000011425.1 (A0A8C9JPE8), ENSPTIG00000020276.1 (A0A8C9KHD8)
  uridine + ATP = UMP + ADP + H(+) [RHEA:16825]
  cytidine + ATP = CMP + ADP + H(+) [RHEA:24674]
Step 1 of 1: uridine/cytidine kinase (EC 2.7.1.48). Genes: ENSPTIG00000011425.1 (A0A8C9JWF5)
  cytidine + ATP = CMP + ADP + H(+) [RHEA:24674]
  uridine + ATP = UMP + ADP + H(+) [RHEA:16825]
